One subsystem of Gut microbiome atlas model msp_0889, a genome-scale metabolic model of unclassified Phascolarctobacterium (metagenomic species pangenome msp_0889): 17 reactions.
The model file names no subsystems; reactions are grouped by the subsystem or pathway that their identifiers have in BiGG, VMH, KEGG or MetaCyc, so a group may be only a fragment of its pathway.

reaction | equation | compartment | EC | gene rule | PMID
Succinyl-CoA:glycine C-succinyl-transferase(decarboxylating) | CoA + L-2-Amino-acetoacetate => Acetyl-CoA + Glycine | cytosol | 2.3.1.29, 2.3.1.37 | - | -
L-Threonine acetaldehyde-lyase | Glycine + Acetaldehyde => L-Threonine | cytosol | 4.1.2.5 | - | -
L-threonine ammonia-lyase | L-Threonine => NH3 + 2-Oxobutyrate | cytosol | 4.3.1.19 | - | -
L-Cystathionine Lysteine-lyase (deaminating) | H2O + Cystathionine <=> NH3 + L-Cysteine + 2-Oxobutyrate | cytosol | 4.4.1.1 | - | -
5,10-Methylenetetrahydrofolate:glycine hydroxymethyltransferase | H2O + Glycine + 5-10-Methylenetetrahydrofolate <=> L-Serine + Tetrahydrofolate | cytosol | 2.1.2.1 | - | -
L-serine ammonia-lyase | L-Serine => NH3 + Pyruvate | cytosol | 4.2.1.13, 4.3.1.15, 4.3.1.17, 4.3.1.19 | - | -
CDPdiacylglycerol:L-serine 3-O-phosphatidyltransferase | L-Serine + CDP-diacylglycerol => CMP + H+ + ps_BS | cytosol | 2.7.8.8 | - | -
S-aminomethyldihydrolipoylprotein:(6S)-tetrahydrofolate | Tetrahydrofolate + S-Aminomethyldihydrolipoylprotein <=> NH3 + 5-10-Methylenetetrahydrofolate + Dihydrolipolprotein | cytosol | 2.1.2.10 | - | -
ATP:L-aspartate 4-phosphotransferase | ATP + L-Aspartate + H+ <=> ADP + 4-Phospho-L-aspartate | cytosol | 2.7.2.4 | - | -
L-Aspartate-4-semialdehyde:NADP+ oxidoreductase (phosphorylating) | NADP + Phosphate + L-Aspartate4-semialdehyde <=> NADPH + 4-Phospho-L-aspartate | cytosol | 1.2.1.11 | - | -
Sarcosine:oxygen oxidoreductase (demethylating) | H2O + O2 + Sarcosine => H2O2 + Glycine + Formaldehyde | cytosol | 1.5.3.1 | - | -
ATP:L-homoserine O-phosphotransferase | ATP + L-Homoserine => ADP + O-Phospho-L-homoserine | cytosol | 2.7.1.39 | - | -
O-Phospho-L-homoserine phospho-lyase (adding water) | H2O + O-Phospho-L-homoserine => Phosphate + H+ + L-Threonine | cytosol | 4.2.3.1, 4.2.99.2 | - | -
3-Phosphoserine:2-oxoglutarate aminotransferase | 2-Oxoglutarate + phosphoserine <=> L-Glutamate + 3-Phosphonooxypyruvate | cytosol | 2.6.1.52 | - | -
3-Phospho-D-glycerate:NAD+ 2-oxidoreductase | NADH + H+ + 3-Phosphonooxypyruvate => NAD + 3-Phosphoglycerate | cytosol | 1.1.1.95 | - | -
L-Allothreonine acetaldehyde-lyase | L-Allothreonine => Glycine + Acetaldehyde | cytosol | 4.1.2.5 | - | -
L-2,4-diaminobutanoate carboxy-lyase | H+ + L-2,4-Diaminobutyrate => CO2 + 1,3-Propanediamine | cytosol | 4.1.1.86 | - | -

Subsystem: Glycine, serine and threonine metabolism